Organism: Mus musculus (translated from human by orthology)

Regulation collected from pathway and interaction resources:
1. Binding partners, no direction known: Atp5mf [HPRD, SPIKE; PMID 16169070]; Tbpl1 [HPRD, SPIKE; PMID 16169070]

Target: Ndufa6
Identifier: Q9CQZ5
Protein name: NADH dehydrogenase [ubiquinone] 1 alpha subcomplex subunit 6